Organism: Octadecabacter temperatus. Proteins placed by automatic annotation (unreviewed entries).

Sub-pathway: L-homoserine from L-aspartate
Step 1 of 3: aspartate kinase (EC 2.7.2.4). Genes: ask (OSB_07600, A0A0K0Y372)
  L-aspartate + ATP = 4-phospho-L-aspartate + ADP [RHEA:23776]
Step 2 of 3: aspartate-semialdehyde dehydrogenase (EC 1.2.1.11). Genes: asd2 (OSB_00990, A0A0K0Y143)
  L-aspartate 4-semialdehyde + phosphate + NADP(+) = 4-phospho-L-aspartate + NADPH + H(+) [RHEA:24284]

Sub-pathway: O-acetyl-L-homoserine from L-homoserine
Step 1 of 1: homoserine O-acetyltransferase (EC 2.3.1.31). Genes: metA (OSB_14050, A0A0K0Y549)
  L-homoserine + acetyl-CoA = O-acetyl-L-homoserine + CoA [RHEA:13701]

Not placed at a step:
Other members. Genes: hom (OSB_22570, A0A0K0Y754)

Pathway: L-methionine biosynthesis via de novo pathway (amino-acid biosynthesis) in Octadecabacter temperatus.
